RNA polymerase in Raoultella ornithinolytica B6

Genome GCF_000367425.1 (Gammaproteobacteria); 6 of 16 orthologous groups present.

- RpoB, DNA-directed RNA polymerase, beta subunit/140 kD subunit (COG0085): RORB6_RS17625 (WP_004118418.1, 1342 aa)
- RpoC, DNA-directed RNA polymerase, beta' subunit/160 kD subunit (COG0086): RORB6_RS17620 (WP_015585387.1, 1407 aa)
- RpoD, DNA-directed RNA polymerase, sigma subunit (sigma70/sigma32) (COG0568): RORB6_RS20430 (WP_004868561.1, 284 aa), RORB6_RS22075 (WP_004867842.1, 614 aa), RORB6_RS23955 (WP_004866938.1, 330 aa)
- RpoE, DNA-directed RNA polymerase specialized sigma subunit, sigma24 family (COG1595): RORB6_RS00065 (WP_004866461.1, 191 aa), RORB6_RS06355 (WP_015584337.1, 184 aa), RORB6_RS08770 (WP_015584613.1, 172 aa), RORB6_RS11200 (WP_071824637.1, 183 aa), RORB6_RS11220 (WP_004859737.1, 183 aa)
- RpoN, DNA-directed RNA polymerase specialized sigma subunit, sigma54 homolog (COG1508): RORB6_RS21495 (WP_004868164.1, 477 aa)
- RpoZ, DNA-directed RNA polymerase, subunit K/omega (COG1758): RORB6_RS19430 (WP_004868966.1, 91 aa)
Not found in this genome: RpoA (COG0202), RpoE (COG3343), RpoEps (COG5503), RpoF (COG1460), FliA (COG1191), RPB5 (COG2012), RPB7 (COG1095), RPB9 (COG1594), RPB11 (COG1761), RPC10 (COG1996)
